Phosphatidylethanolamine biosynthesis in Leptospira dzoumogneensis

Class: Phospholipid metabolism. Proteins placed by automatic annotation (unreviewed entries).

Sub-pathway: phosphatidylethanolamine from CDP-diacylglycerol
Step 2 of 2: phosphatidylserine decarboxylase (EC 4.1.1.65). Genes: psd (EHR06_06950, A0A4Z1ALS5)
  a 1,2-diacyl-sn-glycero-3-phospho-L-serine + H(+) = a 1,2-diacyl-sn-glycero-3-phosphoethanolamine + CO2 [RHEA:20828]
